Organism: Haliscomenobacter hydrossis DSM 1100, genome GCF_000212735.1 (Bacteroidota); 6 of 6 orthologous groups of one pathway present.

- GdhA, Glutamate dehydrogenase (COG0334; EC 1.4.1.2;EC 1.4.1.4): HALHY_RS31565 (WP_013768641.1, 473 aa)
- GlnA, Glutamine synthetase (COG0174; EC 6.3.1.2): HALHY_RS02035 (WP_013762878.1, 451 aa), HALHY_RS24300 (WP_013767218.1, 336 aa)
- GltB1, Glutamate synthase domain 1 (COG0067; EC 1.4.1.13): HALHY_RS05975 (WP_013763635.1, 1510 aa)
- GltB2, Glutamate synthase domain 2 (COG0069; EC 1.4.1.13): HALHY_RS05975 (WP_013763635.1, 1510 aa)
- GltB3, Glutamate synthase domain 3 (COG0070; EC 1.4.1.13): HALHY_RS05975 (WP_013763635.1, 1510 aa)
- GltD, NADPH-dependent glutamate synthase small chain (COG0493; EC 1.4.1.13): HALHY_RS05970 (WP_013763634.1, 494 aa), HALHY_RS18435 (WP_013766061.1, 598 aa), HALHY_RS19385 (WP_013766248.1, 675 aa), HALHY_RS32595 (WP_013768845.1, 553 aa)

Pathway or system: Glutamine biosynthesis.
